Lipoic acid metabolism - Bombus huntii (Hunt bumble bee)
KEGG pathway bhun00785
Organism: Bombus huntii (Hunt bumble bee) (Eukaryotes > Animals > Insects > Hymenoptera)
Derived from the reference map by orthology, which does not show that the pathway is active here.
Class: Metabolism > Metabolism of cofactors and vitamins

Pyruvate oxidation, pyruvate => acetyl-CoA (module M00307, complete in this genome)
(1) Pyruvate + Thiamin diphosphate => 2-(alpha-Hydroxyethyl)thiamine diphosphate. Pyruvate + Thiamin diphosphate <=> 2-(alpha-Hydroxyethyl)thiamine diphosphate + CO2 (R00014, EC 1.2.4.1). Catalysed by pyruvate dehydrogenase E1 component subunit alpha: 126866262, 126870953; pyruvate dehydrogenase E1 component subunit beta: Pdhb (126868941).
(2) 2-(alpha-Hydroxyethyl)thiamine diphosphate + Enzyme N6-(lipoyl)lysine <=> [Dihydrolipoyllysine-residue acetyltransferase] S-acetyldihydrolipoyllysine + Thiamin diphosphate (R03270, EC 1.2.4.1). Catalysed by pyruvate dehydrogenase E1 component subunit alpha: 126866262, 126870953; pyruvate dehydrogenase E1 component subunit beta: Pdhb.
(3) [Dihydrolipoyllysine-residue acetyltransferase] S-acetyldihydrolipoyllysine => Acetyl-CoA + Enzyme N6-(dihydrolipoyl)lysine. Acetyl-CoA + Enzyme N6-(dihydrolipoyl)lysine <=> CoA + [Dihydrolipoyllysine-residue acetyltransferase] S-acetyldihydrolipoyllysine (R02569, EC 2.3.1.12). Catalysed by pyruvate dehydrogenase E2 component (dihydrolipoyllysine-residue acetyltransferase): muc (126863928), 126873031.
- Alternative to steps 1-3: Pyruvate => Acetyl-CoA. Pyruvate + CoA + NAD+ <=> Acetyl-CoA + CO2 + NADH + H+ (R00209, EC 1.2.1.104). Catalysed by pyruvate dehydrogenase E1 component subunit alpha: 126866262, 126870953; pyruvate dehydrogenase E1 component subunit beta: Pdhb; dihydrolipoyl dehydrogenase: 126871134; pyruvate dehydrogenase E2 component (dihydrolipoyllysine-residue acetyltransferase): muc, 126873031.
(4) Enzyme N6-(dihydrolipoyl)lysine <=> Enzyme N6-(lipoyl)lysine. Enzyme N6-(dihydrolipoyl)lysine + NAD+ <=> Enzyme N6-(lipoyl)lysine + NADH + H+ (R07618, EC 1.8.1.4). Catalysed by dihydrolipoyl dehydrogenase: 126871134.

Glycine cleavage system (module M00621, complete in this genome)
(1) Glycine + Lipoylprotein <=> [Protein]-S8-aminomethyldihydrolipoyllysine + CO2 (R03425, EC 1.4.4.2). Catalysed by glycine cleavage system P protein (glycine dehydrogenase): 126874170.
(2) [Protein]-S8-aminomethyldihydrolipoyllysine + Tetrahydrofolate <=> Dihydrolipoylprotein + 5,10-Methylenetetrahydrofolate + Ammonia (R04125, EC 2.1.2.10). Catalysed by glycine cleavage system T protein (aminomethyltransferase): 126873512.
(3) Dihydrolipoylprotein <=> Lipoylprotein. Dihydrolipoylprotein + NAD+ <=> Lipoylprotein + NADH + H+ (R03815, EC 1.8.1.4). Catalysed by dihydrolipoyl dehydrogenase: 126871134.
(4) From the substrate of step 2: Glycine + Tetrahydrofolate => Ammonia + 5,10-Methylenetetrahydrofolate. Glycine + Tetrahydrofolate + NAD+ <=> 5,10-Methylenetetrahydrofolate + Ammonia + CO2 + NADH + H+ (R01221, EC 1.4.1.27). Catalysed by glycine cleavage system P protein (glycine dehydrogenase): 126874170; dihydrolipoyl dehydrogenase: 126871134; glycine cleavage system T protein (aminomethyltransferase): 126873512; glycine cleavage system H protein: ppl (126863729).

Lipoic acid biosynthesis, plants and bacteria, octanoyl-ACP => dihydrolipoyl-E2/H (module M00881, partly present)
(1) Octanoyl-[acp] => [Lipoyl-carrier protein E2]-N6-octanoyl-L-lysine. Octanoyl-[acp] + Lipoyl-carrier protein E2 <=> [Lipoyl-carrier protein E2]-N6-octanoyl-L-lysine + Acyl-carrier protein (R12427, EC 2.3.1.181). Catalysed by lipoyltransferase 1: Lipt1 (126865326).
(2) [Lipoyl-carrier protein E2]-N6-octanoyl-L-lysine => Enzyme N6-(dihydrolipoyl)lysine. [Lipoyl-carrier protein E2]-N6-octanoyl-L-lysine + [Fe-S] cluster scaffold protein carrying a [4Fe-4S]2+ cluster + 2 S-Adenosyl-L-methionine + 2 Reduced [2Fe-2S] ferredoxin + 8 H+ <=> Enzyme N6-(dihydrolipoyl)lysine + [Fe-S] cluster scaffold protein + 2 Hydrogen sulfide + 4 Fe2+ + 2 L-Methionine + 2 5'-Deoxyadenosine + 2 Oxidized [2Fe-2S] ferredoxin (R12423, EC 2.8.1.8). Catalysed by lipoyl synthase: Las (126869658).
(3) From the substrate of step 1: Octanoyl-[acp] => [Glycine cleavage system H]-N6-octanoyl-L-lysine. Reaction R12428. No gene is listed for this step.
(4) [Glycine cleavage system H]-N6-octanoyl-L-lysine => Dihydrolipoylprotein. [Glycine cleavage system H]-N6-octanoyl-L-lysine + [Fe-S] cluster scaffold protein carrying a [4Fe-4S]2+ cluster + 2 S-Adenosyl-L-methionine + 2 Reduced [2Fe-2S] ferredoxin + 8 H+ <=> Dihydrolipoylprotein + [Fe-S] cluster scaffold protein + 2 Hydrogen sulfide + 4 Fe2+ + 2 L-Methionine + 2 5'-Deoxyadenosine + 2 Oxidized [2Fe-2S] ferredoxin (R12424, EC 2.8.1.8). Catalysed by lipoyl synthase: Las.

Further reactions
- Dihydrolipoylprotein => Enzyme N6-(dihydrolipoyl)lysine. Dihydrolipoylprotein + Lipoyl-carrier protein E2 <=> Glycine cleavage system H + Enzyme N6-(dihydrolipoyl)lysine (R12432, EC 2.3.1.204). Catalysed by lipoyltransferase 1: Lipt1.
- Links Enzyme N6-(dihydrolipoyl)lysine + 2-Methylpropanoyl-CoA and [Dihydrolipoyllysine-residue (2-methylpropanoyl)transferase] S-(2-methylpropanoyl)dihydrolipoyllysine. 2-Methylpropanoyl-CoA + Enzyme N6-(dihydrolipoyl)lysine <=> CoA + [Dihydrolipoyllysine-residue (2-methylpropanoyl)transferase] S-(2-methylpropanoyl)dihydrolipoyllysine (R02662, EC 2.3.1.168). Catalysed by 2-oxoisovalerate dehydrogenase E2 component (dihydrolipoyl transacylase): Dbct (126863947).
- Links Enzyme N6-(dihydrolipoyl)lysine + (S)-2-Methylbutanoyl-CoA and [Dihydrolipoyllysine-residue (2-methylpropanoyl)transferase] S-(2-methylbutanoyl)dihydrolipoyllysine. (S)-2-Methylbutanoyl-CoA + Enzyme N6-(dihydrolipoyl)lysine <=> CoA + [Dihydrolipoyllysine-residue (2-methylpropanoyl)transferase] S-(2-methylbutanoyl)dihydrolipoyllysine (R03174, EC 2.3.1.168). Catalysed by 2-oxoisovalerate dehydrogenase E2 component (dihydrolipoyl transacylase): Dbct.
- Links Enzyme N6-(dihydrolipoyl)lysine + 3-Methylbutanoyl-CoA and [Dihydrolipoyllysine-residue (2-methylpropanoyl)transferase] S-(3-methylbutanoyl)dihydrolipoyllysine. 3-Methylbutanoyl-CoA + Enzyme N6-(dihydrolipoyl)lysine <=> CoA + [Dihydrolipoyllysine-residue (2-methylpropanoyl)transferase] S-(3-methylbutanoyl)dihydrolipoyllysine (R04097, EC 2.3.1.168). Catalysed by 2-oxoisovalerate dehydrogenase E2 component (dihydrolipoyl transacylase): Dbct.
- 2-Oxoglutarate + Thiamin diphosphate => 3-Carboxy-1-hydroxypropyl-ThPP. 2-Oxoglutarate + Thiamin diphosphate <=> 3-Carboxy-1-hydroxypropyl-ThPP + CO2 (R00621, EC 1.2.4.2). Catalysed by 2-oxoglutarate dehydrogenase E1 component: 126865890, Nc73EF (126866621).
- 3-Carboxy-1-hydroxypropyl-ThPP + Enzyme N6-(lipoyl)lysine <=> [Dihydrolipoyllysine-residue succinyltransferase] S-succinyldihydrolipoyllysine + Thiamin diphosphate (R03316, EC 1.2.4.2). Catalysed by 2-oxoglutarate dehydrogenase E1 component: 126865890, Nc73EF.
- Links Thiamin diphosphate + 3-Methyl-2-oxobutanoic acid and 2-Methyl-1-hydroxypropyl-ThPP. 3-Methyl-2-oxobutanoic acid + Thiamin diphosphate <=> 2-Methyl-1-hydroxypropyl-ThPP + CO2 (R07599, EC 1.2.4.4). Catalysed by 2-oxoisovalerate dehydrogenase E1 component subunit alpha: BckdhA (126871933); 2-oxoisovalerate dehydrogenase E1 component subunit beta: BckdhB (126867896).
- Links 2-Methyl-1-hydroxypropyl-ThPP + Enzyme N6-(lipoyl)lysine and Thiamin diphosphate + [Dihydrolipoyllysine-residue (2-methylpropanoyl)transferase] S-(2-methylpropanoyl)dihydrolipoyllysine. 2-Methyl-1-hydroxypropyl-ThPP + Enzyme N6-(lipoyl)lysine <=> [Dihydrolipoyllysine-residue (2-methylpropanoyl)transferase] S-(2-methylpropanoyl)dihydrolipoyllysine + Thiamin diphosphate (R07600, EC 1.2.4.4). Catalysed by 2-oxoisovalerate dehydrogenase E1 component subunit alpha: BckdhA; 2-oxoisovalerate dehydrogenase E1 component subunit beta: BckdhB.
- Links Thiamin diphosphate + 4-Methyl-2-oxopentanoate and 3-Methyl-1-hydroxybutyl-ThPP. 4-Methyl-2-oxopentanoate + Thiamin diphosphate <=> 3-Methyl-1-hydroxybutyl-ThPP + CO2 (R07601, EC 1.2.4.4). Catalysed by 2-oxoisovalerate dehydrogenase E1 component subunit alpha: BckdhA; 2-oxoisovalerate dehydrogenase E1 component subunit beta: BckdhB.
- Links 3-Methyl-1-hydroxybutyl-ThPP + Enzyme N6-(lipoyl)lysine and Thiamin diphosphate + [Dihydrolipoyllysine-residue (2-methylpropanoyl)transferase] S-(3-methylbutanoyl)dihydrolipoyllysine. 3-Methyl-1-hydroxybutyl-ThPP + Enzyme N6-(lipoyl)lysine <=> [Dihydrolipoyllysine-residue (2-methylpropanoyl)transferase] S-(3-methylbutanoyl)dihydrolipoyllysine + Thiamin diphosphate (R07602, EC 1.2.4.4). Catalysed by 2-oxoisovalerate dehydrogenase E1 component subunit alpha: BckdhA; 2-oxoisovalerate dehydrogenase E1 component subunit beta: BckdhB.
- Links Thiamin diphosphate + (S)-3-Methyl-2-oxopentanoic acid and 2-Methyl-1-hydroxybutyl-ThPP. (S)-3-Methyl-2-oxopentanoic acid + Thiamin diphosphate <=> 2-Methyl-1-hydroxybutyl-ThPP + CO2 (R07603, EC 1.2.4.4). Catalysed by 2-oxoisovalerate dehydrogenase E1 component subunit alpha: BckdhA; 2-oxoisovalerate dehydrogenase E1 component subunit beta: BckdhB.
- Links 2-Methyl-1-hydroxybutyl-ThPP + Enzyme N6-(lipoyl)lysine and Thiamin diphosphate + [Dihydrolipoyllysine-residue (2-methylpropanoyl)transferase] S-(2-methylbutanoyl)dihydrolipoyllysine. 2-Methyl-1-hydroxybutyl-ThPP + Enzyme N6-(lipoyl)lysine <=> [Dihydrolipoyllysine-residue (2-methylpropanoyl)transferase] S-(2-methylbutanoyl)dihydrolipoyllysine + Thiamin diphosphate (R07604, EC 1.2.4.4). Catalysed by 2-oxoisovalerate dehydrogenase E1 component subunit alpha: BckdhA; 2-oxoisovalerate dehydrogenase E1 component subunit beta: BckdhB.
- Thiamin diphosphate + 2-Oxoadipate => 4-Carboxy-1-hydroxybutyryl-ThPP. 2-Oxoadipate + Thiamin diphosphate <=> 4-Carboxy-1-hydroxybutyryl-ThPP + CO2 (R13166, EC 1.2.4.-). Catalysed by 2-oxoadipate dehydrogenase E1 component: 126867031.
- 4-Carboxy-1-hydroxybutyryl-ThPP + Enzyme N6-(lipoyl)lysine <=> [Dihydrolipoyllysine-residue succinyltransferase] S-glutaryldihydrolipoyllysine + Thiamin diphosphate (R13167, EC 1.2.4.-). Catalysed by 2-oxoadipate dehydrogenase E1 component: 126867031.
- [Dihydrolipoyllysine-residue succinyltransferase] S-glutaryldihydrolipoyllysine => Enzyme N6-(dihydrolipoyl)lysine + Glutaryl-CoA. Glutaryl-CoA + Enzyme N6-(dihydrolipoyl)lysine <=> CoA + [Dihydrolipoyllysine-residue succinyltransferase] S-glutaryldihydrolipoyllysine (R02571, EC 2.3.1.61). Catalysed by 2-oxoglutarate dehydrogenase E2 component (dihydrolipoamide succinyltransferase): 126871934.
- [Dihydrolipoyllysine-residue succinyltransferase] S-succinyldihydrolipoyllysine => Succinyl-CoA + Enzyme N6-(dihydrolipoyl)lysine. Succinyl-CoA + Enzyme N6-(dihydrolipoyl)lysine <=> CoA + [Dihydrolipoyllysine-residue succinyltransferase] S-succinyldihydrolipoyllysine (R02570, EC 2.3.1.61). Catalysed by 2-oxoglutarate dehydrogenase E2 component (dihydrolipoamide succinyltransferase): 126871934.
- Lipoyl-AMP => Enzyme N6-(lipoyl)lysine. Lipoyl-AMP + Lipoyl-carrier protein E2 <=> Enzyme N6-(lipoyl)lysine + AMP (R12450). Catalysed by lipoyltransferase 1: Lipt1.

Modules complete in this genome
- Glycine cleavage system (M00621)
- Pyruvate oxidation, pyruvate => acetyl-CoA (M00307)
